L-arginine biosynthesis in Alkalicoccobacillus porphyridii

Class: Amino-acid biosynthesis. Proteins placed by automatic annotation (unreviewed entries).

Sub-pathway: N(2)-acetyl-L-ornithine from L-glutamate
Step 1 of 4: amino-acid N-acetyltransferase (EC 2.3.1.1); glutamate N-acetyltransferase (EC 2.3.1.35). Genes: argJ (FN960_12345, A0A553ZXG9)
  L-glutamate + acetyl-CoA = N-acetyl-L-glutamate + CoA + H(+) [RHEA:24292]
  N(2)-acetyl-L-ornithine + L-glutamate = N-acetyl-L-glutamate + L-ornithine [RHEA:15349]
Step 2 of 4: acetylglutamate kinase (EC 2.7.2.8). Genes: argB (FN960_12340, A0A553ZXG5)
  N-acetyl-L-glutamate + ATP = N-acetyl-L-glutamyl 5-phosphate + ADP [RHEA:14629]
Step 3 of 4: N-acetyl-gamma-glutamyl-phosphate reductase (EC 1.2.1.38). Genes: argC (FN960_12350, A0A553ZXH2)
  N-acetyl-L-glutamate 5-semialdehyde + phosphate + NADP(+) = N-acetyl-L-glutamyl 5-phosphate + NADPH + H(+) [RHEA:21588]
Step 4 of 4: acetylornithine transaminase (EC 2.6.1.11). Genes: argD (FN960_12335, A0A553ZXG4)
  N(2)-acetyl-L-ornithine + 2-oxoglutarate = N-acetyl-L-glutamate 5-semialdehyde + L-glutamate [RHEA:18049]

Sub-pathway: carbamoyl phosphate from bicarbonate
Step 1 of 1: carbamoyl-phosphate synthase (glutamine-hydrolyzing) (EC 6.3.5.5). Genes: carA (FN960_12330, A0A553ZXR7), carA (FN960_11100, A0A553ZY25)
  hydrogencarbonate + L-glutamine + 2 ATP + H2O = carbamoyl phosphate + L-glutamate + 2 ADP + phosphate + 2 H(+) [RHEA:18633]
  L-glutamine + H2O = L-glutamate + NH4(+) [RHEA:15889]
Step 1 of 1: carbamoyl-phosphate synthase (glutamine-hydrolyzing) (EC 6.3.5.5); carbamoyl-phosphate synthase (ammonia) (EC 6.3.4.16). Genes: carB (FN960_12325, A0A553ZXM0), carB (FN960_11105, A0A553ZY20)
  hydrogencarbonate + L-glutamine + 2 ATP + H2O = carbamoyl phosphate + L-glutamate + 2 ADP + phosphate + 2 H(+) [RHEA:18633]
  hydrogencarbonate + NH4(+) + 2 ATP = carbamoyl phosphate + 2 ADP + phosphate + 2 H(+) [RHEA:18029]

Sub-pathway: L-arginine from L-ornithine and carbamoyl phosphate
Step 2 of 3: argininosuccinate synthase (EC 6.3.4.5). Genes: argG (FN960_00410, A0A554A2X9)
  L-citrulline + L-aspartate + ATP = 2-(N(omega)-L-arginino)succinate + AMP + diphosphate + H(+) [RHEA:10932]
Step 3 of 3: argininosuccinate lyase (EC 4.3.2.1). Genes: argH (FN960_00405, A0A554A2Y5)
  2-(N(omega)-L-arginino)succinate = fumarate + L-arginine [RHEA:24020]

Not placed at a step:
Other members. Genes: argR (FN960_16950, A0A553ZV66)
